Clusters of the STRING functional association network
Organism: Aneurinibacillus aneurinilyticus ATCC 12856
Each line gives the genes, then the name.

ERI09203.1, ERI09204.1, fliE, ERI09206.1, ERI09207.1, ERI09208.1, ERI09209.1, ERI09210.1, ERI09211.1, ERI09212.1, ERI09213.1, ERI09215.1, ERI09218.1, ERI09219.1, ERI09220.1, ERI09222.1, fliP, fliQ, ERI09225.1, flhB, flhA, ERI09228.1, ERI09229.1, ERI09236.1 -> Cilium
ERI09203.1, ERI09204.1, fliE, ERI09206.1, ERI09207.1, ERI09208.1, ERI09209.1, ERI09213.1, ERI09215.1, ERI09219.1 -> Bacterial-type flagellum basal body, and ATP synthase alpha/beta family, beta-barrel domain
ERI09203.1, ERI09204.1, fliE, ERI09206.1, ERI09213.1 -> Flagellar basal body rod protein, conserved site, and Cytoskeletal motor activity
ERI09218.1, ERI09220.1, ERI09222.1, fliP, fliQ, ERI09225.1, flhB, flhA, ERI09228.1, ERI09229.1 -> Bacterial flagellum protein export, and Cilium
fliP, fliQ, ERI09225.1, flhB, flhA -> Bacterial flagellum protein export, and Bacterial flagellum
ERI07527.1, ERI07528.1, ERI07061.1, ERI07062.1, ERI04473.1 -> Flagellar hook-basal body protein, FlgE/F/G, and OmpA family
ERI09661.1, ERI09662.1, flgK, ERI09664.1, fliW, csrA, ERI09651.1, ERI09654.1, ERI09655.1, ERI09657.1, ERI09658.1 -> Bacterial-type flagellum assembly, and Flagellin
ERI09661.1, ERI09662.1, flgK, ERI09664.1, ERI09654.1, ERI09655.1 -> Bacterial-type flagellum hook, and Flagellar protein FliS
ERI11654.1, ERI11559.1, ERI11044.1, ERI11004.1, ERI10750.1, ERI09808.1, ERI09221.1, cheB, ERI09231.1, ERI09232.1, ERI09233.1, cheD, ERI09040.1, ERI08697.1, ERI08553.1, ERI08268.1, ERI08361.1, ERI06999.1, ERI06794.1, ERI05171.1, ERI05174.1 -> Taxis
era, rpsZ, rpsB, rpsO, ndk, rpsI, rpsF -> Mixed, incl. UTP metabolic process, and K Homology domain, type 2
ERI11654.1, ERI11044.1, ERI11004.1, ERI10750.1, ERI09808.1, ERI09221.1, cheB, ERI09231.1, ERI09232.1, ERI09233.1, cheD, ERI08697.1, ERI08553.1, ERI08268.1, ERI08361.1, ERI06999.1 -> Taxis
ERI10750.1, ERI09808.1, ERI09221.1, cheB, ERI09231.1, ERI09232.1, ERI09233.1, cheD, ERI08553.1, ERI08361.1, ERI06999.1 -> Taxis
cheB, ERI09231.1, ERI09232.1, ERI09233.1, cheD -> Protein-glutamine glutaminase activity, and CheW-like domain
ERI11435.1, ERI11078.1, ERI09685.1, ERI09420.1, ERI09407.1, ERI09312.1, ERI08975.1, ERI08516.1, ERI07354.1, ERI05913.1 -> Sigma-54 interaction domain, conserved site
ERI11435.1, ERI11078.1, ERI09685.1, ERI09420.1, ERI07354.1 -> Mixed, incl. PAS domain, and Import across plasma membrane
ERI11638.1, ERI11639.1, ERI11640.1, ERI11641.1, ERI11642.1 -> Mixed, incl. KR domain, and NADP binding
ERI11681.1, ERI11535.1, ERI11536.1, ERI11537.1, ERI11538.1, ERI11539.1, ERI11540.1, ERI11541.1, ERI11542.1, ERI10793.1, ERI10201.1, ERI09983.1, ERI10001.1, ERI10002.1, ERI10003.1, ERI10004.1, ERI10005.1, corA, ERI09313.1, corA-2, ERI08181.1, ERI08185.1, ERI07923.1, ERI07143.1, ERI05194.1, ERI04393.1 -> Mixed, incl. STAS domain, and General stress protein 17M-like domain
ERI11681.1, ERI11535.1, ERI11536.1, ERI11537.1, ERI11538.1, ERI11539.1, ERI11540.1, ERI11541.1, ERI11542.1, ERI10793.1, ERI10201.1, ERI09983.1, ERI10005.1, corA, ERI09313.1, corA-2, ERI07923.1, ERI07143.1, ERI05194.1, ERI04393.1 -> Mixed, incl. STAS domain, and General stress protein 17M-like domain
ERI11535.1, ERI11536.1, ERI11537.1, ERI11538.1, ERI11539.1, ERI11540.1, ERI11541.1, ERI11542.1 -> STAS domain, and PPM-type phosphatase-like domain
ERI10201.1, ERI10005.1, corA, ERI09313.1, corA-2, ERI07923.1, ERI07143.1, ERI04393.1 -> Mixed, incl. General stress protein 17M-like domain, and Magnesium/cobalt transport protein CorA
miaB, ERI08274.1, ERI08275.1, ERI08276.1, ERI08277.1, ERI08278.1 -> Mixed, incl. CheC-like family, and TRAM domain
ERI11757.1, ERI11758.1, ERI11759.1, ERI11760.1, ERI11761.1, ERI11744.1, ERI11288.1, ERI11289.1, ERI11122.1, ERI11123.1, ERI11124.1, ERI11125.1, ERI10649.1, ERI10650.1, ERI10651.1, ERI10652.1, ERI10027.1, ERI10028.1, ERI10029.1, ERI09769.1, ERI09351.1, ERI09352.1, ERI09353.1, ERI09354.1, ERI07667.1, ERI07668.1, ERI07656.1, ERI07657.1, ERI07658.1, ERI07659.1, ERI07660.1, ERI07661.1, ERI07035.1, ERI07036.1, ERI07037.1, ERI05719.1, ERI05720.1, ERI05624.1, ERI05625.1, ERI05626.1, ERI05627.1, ERI05628.1, ERI05165.1, ERI05166.1, ERI05167.1, ERI05168.1 -> Mixed, incl. MacB, ATP-binding domain, and ABC3 transporter permease protein domain
ERI11288.1, ERI11289.1, ERI11122.1, ERI11123.1, ERI11124.1, ERI11125.1, ERI10649.1, ERI10650.1, ERI10651.1, ERI10652.1, ERI10027.1, ERI10028.1, ERI10029.1, ERI09769.1, ERI09351.1, ERI09352.1, ERI09353.1, ERI09354.1, ERI07656.1, ERI07657.1, ERI07658.1, ERI07659.1, ERI07660.1, ERI07661.1, ERI07035.1, ERI07036.1, ERI07037.1, ERI05719.1, ERI05720.1, ERI05624.1, ERI05625.1, ERI05626.1, ERI05627.1, ERI05628.1, ERI05165.1, ERI05166.1, ERI05167.1, ERI05168.1 -> Mixed, incl. MacB, ATP-binding domain, and ABC3 transporter permease protein domain
ERI11122.1, ERI11123.1, ERI11124.1, ERI11125.1, ERI10649.1, ERI10650.1, ERI10651.1, ERI10652.1, ERI09351.1, ERI09352.1, ERI09353.1, ERI09354.1, ERI07656.1, ERI07657.1, ERI07658.1, ERI07659.1, ERI07660.1, ERI07661.1, ERI05624.1, ERI05625.1, ERI05626.1, ERI05627.1, ERI05628.1, ERI05165.1, ERI05166.1, ERI05167.1, ERI05168.1 -> Mixed, incl. ABC transporter permease protein, BceB-type, and MacB, ATP-binding domain
ERI11122.1, ERI11123.1, ERI11124.1, ERI11125.1, ERI10649.1, ERI10650.1, ERI10651.1, ERI10652.1, ERI09351.1, ERI09352.1, ERI09353.1, ERI09354.1, ERI07656.1, ERI07657.1, ERI07658.1, ERI07659.1, ERI07660.1, ERI07661.1, ERI05165.1, ERI05166.1, ERI05167.1, ERI05168.1 -> Mixed, incl. ABC transporter permease protein, BceB-type, and MacB, ATP-binding domain
ERI09351.1, ERI09352.1, ERI09353.1, ERI09354.1, ERI07656.1, ERI07657.1, ERI07658.1, ERI07659.1, ERI07660.1, ERI07661.1, ERI05165.1, ERI05166.1, ERI05167.1, ERI05168.1 -> Mixed, incl. ABC transporter permease protein, BceB-type, and MacB, ATP-binding domain
ERI11821.1, ERI11014.1, rpsD, ERI10102.1, ERI09055.1, rpsE -> Mixed, incl. Small ribosomal subunit, and mRNA processing
ERI09351.1, ERI09352.1, ERI09353.1, ERI09354.1, ERI05165.1, ERI05166.1, ERI05167.1, ERI05168.1 -> Mixed, incl. ABC transporter permease protein, BceB-type, and MacB, ATP-binding domain
ERI07656.1, ERI07657.1, ERI07658.1, ERI07659.1, ERI07660.1, ERI07661.1 -> ABC transporter permease protein, BceB-type, and MacB, ATP-binding domain
ERI05624.1, ERI05625.1, ERI05626.1, ERI05627.1, ERI05628.1 -> Mixed, incl. ABC transporter permease protein, BceB-type, and MacB, ATP-binding domain
ERI11288.1, ERI11289.1, ERI10027.1, ERI10028.1, ERI10029.1, ERI07035.1, ERI07036.1, ERI07037.1, ERI05719.1, ERI05720.1 -> MacB-like periplasmic core domain, and MacB, ATP-binding domain
ERI10027.1, ERI10028.1, ERI10029.1, ERI05719.1, ERI05720.1 -> MacB-like periplasmic core domain, and MacB, ATP-binding domain
ERI11757.1, ERI11758.1, ERI11759.1, ERI11760.1, ERI11761.1, ERI11744.1 -> Mixed, incl. ABC transporter, lipoprotein release, LolD-like, and FtsX-like permease family
ERI11882.1, ERI11883.1, ERI10376.1, ERI09110.1, ERI09059.1, ERI09060.1, ERI09061.1, ERI09062.1, ERI09063.1, ERI09064.1, ERI09065.1, ERI09085.1, ERI09086.1, ERI09087.1, ERI09088.1, ERI08390.1, ERI08391.1, ERI07999.1, ERI05885.1, ERI05607.1, ERI05608.1, ERI05211.1, ERI05212.1, ERI05213.1, ERI05214.1, ERI03914.1 -> Mixed, incl. Membrane fusion protein, biotin-lipoyl like domain, and Barrel-sandwich domain of CusB or HlyD membrane-fusion
ERI11882.1, ERI11883.1, ERI09110.1, ERI09088.1, ERI08390.1, ERI08391.1, ERI07999.1, ERI05607.1, ERI05608.1, ERI05211.1, ERI05212.1, ERI05213.1, ERI05214.1 -> Mixed, incl. Membrane fusion protein, biotin-lipoyl like domain, and Multidrug efflux transporter AcrB TolC docking domain, DN/DC subdomains
ERI09110.1, ERI09088.1, ERI08390.1, ERI08391.1, ERI07999.1, ERI05607.1, ERI05608.1 -> RND efflux pump, membrane fusion protein, and Multidrug efflux transporter AcrB TolC docking domain, DN/DC subdomains
ERI10376.1, ERI09059.1, ERI09060.1, ERI09061.1, ERI09062.1, ERI09063.1, ERI09064.1, ERI09065.1, ERI09085.1, ERI09086.1, ERI09087.1, ERI05885.1, ERI03914.1 -> Mixed, incl. Barrel-sandwich domain of CusB or HlyD membrane-fusion, and Drug resistance transporter EmrB-like
ERI09061.1, ERI09062.1, ERI09063.1, ERI09064.1, ERI09065.1 -> RND efflux pump, membrane fusion protein, barrel-sandwich domain, and Flavodoxin, conserved site
ERI10376.1, ERI09085.1, ERI09086.1, ERI09087.1, ERI05885.1, ERI03914.1 -> Mixed, incl. Drug resistance transporter EmrB-like, and Barrel-sandwich domain of CusB or HlyD membrane-fusion
ERI09637.1, ERI09638.1, ERI09639.1, ERI09640.1, ERI09641.1, ERI09642.1, ERI09643.1, ERI09644.1, ERI09645.1, tmcAL -> Mixed, incl. Peroxiredoxin, AhpC-type, and Mycolic acid cyclopropane synthetase
